Organism: Martinezella multihospitum. Proteins placed by automatic annotation (unreviewed entries).

Sub-pathway: protoheme from protoporphyrin-IX
Step 1 of 1: protoporphyrin ferrochelatase (EC 4.98.1.1); coproporphyrin ferrochelatase (EC 4.99.1.9). Genes: hemH (GA0061103_4086, A0A1C3VNN5)
  heme b + 2 H(+) = protoporphyrin IX + Fe(2+) [RHEA:22584]
  Fe-coproporphyrin III + 2 H(+) = coproporphyrin III + Fe(2+) [RHEA:49572]

Pathway: protoheme biosynthesis (porphyrin-containing compound metabolism) in Martinezella multihospitum.
